Pyrimidine biosynthesis in Picrophilus oshimae DSM 9789 DSM 9790

Genome GCF_000008265.1 (Thermoplasmatota); 8 of 10 orthologous groups present.

- PyrB, Asparta (COG0540; Hte carbamoyltransferase, catalytic subunit): PTO_RS05100 (WP_011177766.1, 304 aa)
- AllB, Dihydroorotase (COG0044; EC 3.5.2.3): PTO_RS07430 (WP_011178225.1, 408 aa)
  (S)-dihydroorotate + H2O = N-carbamoyl-L-aspartate + H(+)
- PyrD, Dihydroorotate dehydrogenase (COG0167; EC 1.3.5.2): PTO_RS00910 (WP_011176976.1, 297 aa)
  (S)-dihydroorotate + a quinone = orotate + a quinol
- PyrE, Orotate phosphoribosyltransferase (COG0461; EC 2.4.2.10): PTO_RS01075 (WP_011177009.1, 166 aa)
  orotidine 5'-phosphate + diphosphate = orotate + 5-phospho-alpha-D-ribose 1-diphosphate
- PyrF, Orotidine-5'-phosphate decarboxylase (COG0284; EC 4.1.1.23): PTO_RS01085 (WP_011177011.1, 207 aa)
  orotidine 5'-phosphate + H(+) = UMP + CO2
- PyrH, Uridylate kinase (COG0528; EC 2.7.4.22): PTO_RS07530 (WP_048059653.1, 225 aa)
  UMP + ATP = UDP + ADP
- Ndk, Nucleoside diphosphate kinase (COG0105; EC 2.7.4.6): PTO_RS06725 (WP_011178084.1, 140 aa)
  (1) a ribonucleoside 5'-diphosphate + ATP = a ribonucleoside 5'-triphosphate + ADP. (2) a 2'-deoxyribonucleoside 5'-diphosphate + ATP = a 2'-deoxyribonucleoside 5'-triphosphate + ADP
- PyrG, CTP synthase (UTP-ammonia lyase) (COG0504; EC 6.3.4.2): PTO_RS02945 (WP_011177361.1, 534 aa)
  UTP + L-glutamine + ATP + H2O = CTP + L-glutamate + ADP + phosphate + 2 H(+)
Not found in this genome: PyrC (COG0418), Adk (COG0563)
